A KEGG organism pathway
Organism: Gasterosteus aculeatus (three-spined stickleback) (Eukaryotes > Animals > Fishes > other Teleostei)
The steps and any description are KEGG's general ones. This genome's genes are matched to them by orthology.

Reaction sequence 1:
1. alpha-D-Glucose => alpha-D-Glucose 6-phosphate. ATP + alpha-D-Glucose <=> ADP + alpha-D-Glucose 6-phosphate (R01786, EC 2.7.1.1, 2.7.1.2). Catalysed by hexokinase: 120821855, 120824663, hk2 (120830921), 120834924, 120834929; glucokinase: gck (120830946). Alternatively: alpha-D-Glucose + ADP <=> alpha-D-Glucose 6-phosphate + AMP (R09085, EC 2.7.1.147). Catalysed by ADP-dependent glucokinase: adpgk (120809336), adpgk2 (120831602).
2. alpha-D-Glucose 6-phosphate <=> D-Fructose 6-phosphate (R13199, EC 5.3.1.9). Catalysed by glucose-6-phosphate isomerase: gpia (120809619), gpib (120811047).
3. D-Fructose 6-phosphate => D-Fructose 1,6-bisphosphate. ATP + D-Fructose 6-phosphate <=> ADP + D-Fructose 1,6-bisphosphate (R00756, EC 2.7.1.11). Catalysed by 6-phosphofructokinase 1: pfkpa (120811533), 120815560, 120829414, pfkla (120834200), pfkmb (120835750).
4. D-Fructose 1,6-bisphosphate <=> Glycerone phosphate + D-Glyceraldehyde 3-phosphate (R01068, EC 4.1.2.13). Catalysed by fructose-bisphosphate aldolase, class I: aldob (120817094), aldoab (120819114), aldocb (120821372), aldoca (120827748), 120828253.
5. Glycerone phosphate <=> D-Glyceraldehyde 3-phosphate. D-Glyceraldehyde 3-phosphate <=> Glycerone phosphate (R01015, EC 5.3.1.1). Catalysed by triosephosphate isomerase (TIM): tpi1b (120810867).
6. D-Glyceraldehyde 3-phosphate <=> 3-Phospho-D-glyceroyl phosphate. D-Glyceraldehyde 3-phosphate + Orthophosphate + NAD+ <=> 3-Phospho-D-glyceroyl phosphate + NADH + H+ (R01061, EC 1.2.1.12). Catalysed by glyceraldehyde 3-phosphate dehydrogenase (phosphorylating): gapdh (120810856), 120826999; glyceraldehyde-3-phosphate dehydrogenase (phosphorylating), spermatogenic: gapdhs (120810479).
7. 3-Phospho-D-glyceroyl phosphate <=> 3-Phospho-D-glycerate. ATP + 3-Phospho-D-glycerate <=> ADP + 3-Phospho-D-glyceroyl phosphate (R01512, EC 2.7.2.3). Catalysed by phosphoglycerate kinase: pgk1 (120821902).
8. 3-Phospho-D-glycerate <=> 2-Phospho-D-glycerate. 2-Phospho-D-glycerate <=> 3-Phospho-D-glycerate (R01518, EC 5.4.2.11). Catalysed by 2,3-bisphosphoglycerate-dependent phosphoglycerate mutase: 120820691, pgam1b (120824818), pgam2 (120832078); bisphosphoglycerate/phosphoglycerate mutase: bpgm (120809117).
9. 2-Phospho-D-glycerate <=> Phosphoenolpyruvate. 2-Phospho-D-glycerate <=> Phosphoenolpyruvate + H2O (R00658, EC 4.2.1.11). Catalysed by enolase 1/2/3: 120810829, eno3 (120822742), 120826802, eno1a (120829021), eno1b (120835000); enolase 4: eno4 (120820973).
10. Phosphoenolpyruvate => Pyruvate. ATP + Pyruvate <=> ADP + Phosphoenolpyruvate (R00200, EC 2.7.1.40). Catalysed by pyruvate kinase: pkmb (120809478), pklr (120810780), pkma (120831783).

Reaction sequence 2:
1. Oxaloacetate => Phosphoenolpyruvate. GTP + Oxaloacetate <=> GDP + Phosphoenolpyruvate + CO2 (R00431, EC 4.1.1.32). Catalysed by phosphoenolpyruvate carboxykinase (GTP): 120811659, pck1 (120835570). Alternatively: ITP + Oxaloacetate <=> IDP + Phosphoenolpyruvate + CO2 (R00726, EC 4.1.1.32). Catalysed by phosphoenolpyruvate carboxykinase (GTP): 120811659, pck1.
2. Phosphoenolpyruvate <=> 2-Phospho-D-glycerate. Reaction R00658 (120810829, eno3, 120826802, eno1a, eno1b, eno4), as in step 9 of reaction sequence 1.
3. 2-Phospho-D-glycerate <=> 3-Phospho-D-glycerate. Reaction R01518 (120820691, pgam1b, pgam2, bpgm), as in step 8 of reaction sequence 1.
4. 3-Phospho-D-glycerate <=> 3-Phospho-D-glyceroyl phosphate. Reaction R01512 (pgk1), as in step 7 of reaction sequence 1.
5. 3-Phospho-D-glyceroyl phosphate <=> D-Glyceraldehyde 3-phosphate. Reaction R01061 (gapdh, 120826999, gapdhs), as in step 6 of reaction sequence 1.
6. D-Glyceraldehyde 3-phosphate <=> Glycerone phosphate. Reaction R01015 (tpi1b), as in step 5 of reaction sequence 1.
7. Glycerone phosphate + D-Glyceraldehyde 3-phosphate <=> D-Fructose 1,6-bisphosphate. Reaction R01068 (aldob, aldoab, aldocb, aldoca, 120828253), as in step 4 of reaction sequence 1.
8. D-Fructose 1,6-bisphosphate => D-Fructose 6-phosphate. D-Fructose 1,6-bisphosphate + H2O <=> D-Fructose 6-phosphate + Orthophosphate (R00762, EC 3.1.3.11). Catalysed by fructose-1,6-bisphosphatase I: fbp2 (120830269), 120830274, 120832018.

Reaction sequence 3:
1. Pyruvate + Thiamin diphosphate => 2-(alpha-Hydroxyethyl)thiamine diphosphate. Pyruvate + Thiamin diphosphate <=> 2-(alpha-Hydroxyethyl)thiamine diphosphate + CO2 (R00014, EC 1.2.4.1). Catalysed by pyruvate dehydrogenase E1 component subunit alpha: 120811473, pdha1a (120821583); pyruvate dehydrogenase E1 component subunit beta: pdhb (120835629).
2. 2-(alpha-Hydroxyethyl)thiamine diphosphate + Enzyme N6-(lipoyl)lysine <=> [Dihydrolipoyllysine-residue acetyltransferase] S-acetyldihydrolipoyllysine + Thiamin diphosphate (R03270, EC 1.2.4.1). Catalysed by pyruvate dehydrogenase E1 component subunit alpha: 120811473, pdha1a; pyruvate dehydrogenase E1 component subunit beta: pdhb.
3. [Dihydrolipoyllysine-residue acetyltransferase] S-acetyldihydrolipoyllysine <=> Acetyl-CoA + Enzyme N6-(dihydrolipoyl)lysine. Acetyl-CoA + Enzyme N6-(dihydrolipoyl)lysine <=> CoA + [Dihydrolipoyllysine-residue acetyltransferase] S-acetyldihydrolipoyllysine (R02569, EC 2.3.1.12). Catalysed by pyruvate dehydrogenase E2 component (dihydrolipoyllysine-residue acetyltransferase): dlat (120821613).
- Alternative to steps 1-3: Pyruvate => Acetyl-CoA. Pyruvate + CoA + NAD+ <=> Acetyl-CoA + CO2 + NADH + H+ (R00209, EC 1.2.1.104). Catalysed by pyruvate dehydrogenase E1 component subunit alpha: 120811473, pdha1a; pyruvate dehydrogenase E1 component subunit beta: pdhb; dihydrolipoyl dehydrogenase: dldh (120808593); pyruvate dehydrogenase E2 component (dihydrolipoyllysine-residue acetyltransferase): dlat.
4. Enzyme N6-(dihydrolipoyl)lysine <=> Enzyme N6-(lipoyl)lysine. Enzyme N6-(dihydrolipoyl)lysine + NAD+ <=> Enzyme N6-(lipoyl)lysine + NADH + H+ (R07618, EC 1.8.1.4). Catalysed by dihydrolipoyl dehydrogenase: dldh.

Further reactions:
- alpha-D-Glucose <=> beta-D-Glucose (R01602, EC 5.1.3.3). Catalysed by aldose 1-epimerase: galm (120820454).
- beta-D-Glucose => beta-D-Glucose 6-phosphate. ATP + beta-D-Glucose <=> ADP + beta-D-Glucose 6-phosphate (R01600, EC 2.7.1.1, 2.7.1.2). Catalysed by hexokinase: 120821855, 120824663, hk2, 120834924, 120834929; glucokinase: gck.
- beta-D-Glucose <=> beta-D-Glucose 6-phosphate. beta-D-Glucose + ADP <=> beta-D-Glucose 6-phosphate + AMP (R09086, EC 2.7.1.147). Catalysed by ADP-dependent glucokinase: adpgk, adpgk2.
- alpha-D-Glucose 6-phosphate => alpha-D-Glucose. alpha-D-Glucose 6-phosphate + H2O <=> alpha-D-Glucose + Orthophosphate (R01788, EC 3.1.3.9). Catalysed by glucose-6-phosphatase: g6pc1a.1 (120819243), g6pc1a.2 (120819244), g6pc3 (120819708).
- alpha-D-Glucose 6-phosphate <=> beta-D-Glucose 6-phosphate (R02739, EC 5.3.1.9). Catalysed by glucose-6-phosphate isomerase: gpia, gpib.
- alpha-D-Glucose 6-phosphate <=> beta-D-Fructose 6-phosphate (R02740, EC 5.3.1.9). Catalysed by glucose-6-phosphate isomerase: gpia, gpib.
- 3-Phospho-D-glyceroyl phosphate <=> 2,3-Bisphospho-D-glycerate (R01662, EC 5.4.2.4). Catalysed by bisphosphoglycerate/phosphoglycerate mutase: bpgm.
- 2,3-Bisphospho-D-glycerate <=> 3-Phospho-D-glycerate. 2,3-Bisphospho-D-glycerate + Protein histidine <=> 3-Phospho-D-glycerate + Protein N(tau)-phospho-L-histidine (R01516, EC 5.4.2.11). Catalysed by bisphosphoglycerate/phosphoglycerate mutase: bpgm.
- 2,3-Bisphospho-D-glycerate => 2-Phospho-D-glycerate. 2,3-Bisphospho-D-glycerate + H2O <=> 2-Phospho-D-glycerate + Orthophosphate (R09532, EC 3.1.3.80). Catalysed by multiple inositol-polyphosphate phosphatase / 2,3-bisphosphoglycerate 3-phosphatase: 120819649, minpp1a (120820469).
- Acetate => Acetyl-CoA. ATP + Acetate + CoA <=> AMP + Diphosphate + Acetyl-CoA (R00235, EC 6.2.1.1). Catalysed by acetyl-CoA synthetase: acss1 (120808492), acss2l (120815661), 120820847, acss2 (120828824).
- Acetaldehyde <=> Acetate. Acetaldehyde + NAD+ + H2O <=> Acetate + NADH + H+ (R00710, EC 1.2.1.3). Catalysed by aldehyde dehydrogenase (NAD+): 120810182, aldh3a2b (120821780), 120825857, 120826102, aldh16a1 (120827215); aldehyde dehydrogenase family 9 member A1: aldh9a1b (120815650), 120823514, 120823517; aldehyde dehydrogenase family 7 member A1: aldh7a1 (120823954).
- Acetaldehyde <=> Acetate. Acetaldehyde + NADP+ + H2O <=> Acetate + NADPH + H+ (R00711, EC 1.2.1.5). Catalysed by aldehyde dehydrogenase (NAD(P)+): aldh3b1 (120828386), aldh3b2 (120830902).
- (S)-Lactate <=> Pyruvate. (S)-Lactate + NAD+ <=> Pyruvate + NADH + H+ (R00703, EC 1.1.1.27). Catalysed by L-lactate dehydrogenase: ldha (120808878), 120809593, 120812265, 120812839, ldhba (120818043).
- Ethanol <=> Acetaldehyde. Ethanol + NADP+ <=> Acetaldehyde + NADPH + H+ (R00746, EC 1.1.1.2). Catalysed by alcohol dehydrogenase (NADP+): akr1a1b (120823776), akr1a1a (120830134).
- Ethanol <=> Acetaldehyde. Ethanol + NAD+ <=> Acetaldehyde + NADH + H+ (R00754, EC 1.1.1.1). Catalysed by S-(hydroxymethyl)glutathione dehydrogenase / alcohol dehydrogenase: 120817577, 120817579, 120832942, 120832944.
- D-Glucose 1-phosphate <=> alpha-D-Glucose 6-phosphate (R00959, EC 5.4.2.2). Catalysed by phosphoglucomutase: 120815966, pgm1 (120823827); phosphoglucomutase / phosphopentomutase: pgm2 (120825605).

Name of this pathway: Glycolysis / Gluconeogenesis - Gasterosteus aculeatus (three-spined stickleback)
KEGG pathway gat00010
Class: Metabolism > Carbohydrate metabolism

Modules complete in this genome:
- Glycolysis, core module involving three-carbon compounds (M00002)
- Gluconeogenesis, oxaloacetate => fructose-6P (M00003)
- Glycolysis (Embden-Meyerhof pathway), glucose => pyruvate (M00001)
- Pyruvate oxidation, pyruvate => acetyl-CoA (M00307)
